One subsystem of AGORA2 Burkholderia cenocepacia J2315, a genome-scale metabolic model of Burkholderia cenocepacia J2315, version 2.01: 16 reactions and 48 genes.

1. Alanyl Aminopeptidase (Cys-Gly), EC 3.4.11.1, 3.4.11.2, 3.4.11.23, 3.4.13.-, 3.4.13.18
   L-cysteinylglycine + H2O -> L-cysteine + Glycine  (cytosol)
   Genes: (QU43_RS50850 or QU43_RS41700 or QU43_RS49315 or QU43_RS47020) or QU43_RS49990 or QU43_RS51640 or QU43_RS60815 or QU43_RS60815 or (WP_006484702.1 or WP_012493536.1)

2. Gamma-Glutamylcysteine Synthetase, EC 6.3.2.2
   ATP + L-cysteine + L-glutamate -> ADP + gamma-L-Glutamyl-L-cysteine + H+ + phosphate  (cytosol)
   Genes: WL90_RS00340 or WP_006485793.1 or gshA or QU43_RS38750

3. Glutathione Synthetase, EC 6.3.2.3
   ATP + gamma-L-Glutamyl-L-cysteine + Glycine -> ADP + Reduced glutathione + H+ + phosphate  (cytosol)
   Genes: QU43_RS40220

4. RX:glutathione R-transferase
   Reduced glutathione + (1R,2S)-Naphthalene epoxide <-> (1R)-Hydroxy-(2R)-glutathionyl-1,2-dihydronaphthalene + H+  (cytosol)
   Genes: QU43_RS61345

5. Glutathione: 15-HPETE oxidoreductase
   15(S)-HPETE(1-) + 2 Reduced glutathione <-> Oxidized glutathione + H2O + (15S)-15-Hydroxy-5,8,11-cis-13-trans-eicosatetraenoate  (cytosol)
   Genes: WP_006488245.1

6. glutathione disulfide reductase, EC 1.8.1.7
   2 Reduced glutathione + NADP+ <-> Oxidized glutathione + H+ + NADPH  (cytosol)
   Genes: QU43_RS39485

7. Glutathione S-transferase
   Reduced glutathione + Nitrile <-> hydrogen cyanide + H+ + R-S-Glutathione  (cytosol)
   Genes: QU43_RS61345

8. RX:glutathione R-transferase
   (1S,2R)-Naphthalene 1,2-Oxide + Reduced glutathione <-> (1R)-Glutathionyl-(2R)-hydroxy-1,2-dihydronaphthalene  (cytosol)
   Genes: QU43_RS61345

9. Glutathione Peroxidase, EC 1.11.1.9
   2 Reduced glutathione + Hydrogen peroxide -> Oxidized glutathione + 2 H2O  (cytosol)
   Genes: WP_006488245.1 or WP_006488245.1

10. Glutathione:poly(4-glutamyl-cysteinyl)glycine 4-glutamylcysteinyltransferase
   (gamma-Glutamylcysteine)n-glycine + Reduced glutathione <-> [Glu(-Cys)]n+1-Gly + Glycine  (cytosol)
   Genes: WP_006484432.1 or WP_006483690.1 or WP_006485244.1 or WP_006484465.1

11. (5-L-Glutamyl)-L-Amino-Acid 5-Glutamyltransferase (Cyclizing), EC 2.3.2.4
   gamma-L-Glutamyl-L-cysteine -> 5-oxoprolinate + L-cysteine  (cytosol)
   Genes: WP_006486595.1 or WL90_RS10735

12. 5-Oxoproline Amidohydrolase (ATP-Hydrolysing) (Ir), EC 3.5.2.9
   5-oxoprolinate + ATP + 2 H2O -> ADP + L-glutamate + H+ + phosphate  (cytosol)
   Genes: WP_012493128.1 or (speB or QU43_RS42585 or WP_006488491.1 or QU43_RS69335 or QU43_RS63465 or speB or WP_006485966.1)

13. (5-Glutamyl)-peptide:amino-acid 5-glutamyltransferase, EC 2.3.2.2
   L-3-Cyanoalanine + L-glutamate + H+ <-> gamma-Glutamyl-beta-cyanoalanine + H2O  (cytosol)
   Genes: QU43_RS64125 or QU43_RS40130 or QU43_RS60905 or QU43_RS41200 or ggt or QU43_RS72420

14. (5-Glutamyl)-peptide:amino-acid 5-glutamyltransferase, EC 2.3.2.2
   L-3-Cyanoalanine + L-glutamate + 2 H+ -> gamma-Glutamyl-3-aminopropiononitrile + CO2 + H2O  (cytosol)
   Genes: QU43_RS72420 or ggt or QU43_RS60905 or QU43_RS41200 or QU43_RS64125 or QU43_RS40130

15. Gamma-glutamyltransferase, EC 2.3.2.2
   L-cysteinylglycine + L-glutamate -> Reduced glutathione + H2O  (cytosol)
   Genes: QU43_RS40130 or QU43_RS64125 or QU43_RS41200 or QU43_RS60905 or ggt or QU43_RS72420

16. trypanothione:hydroperoxide oxidoreductase
   N1,N8-Bis(glutathionyl)spermidine + Hydroperoxide <-> H2O + ROH + Trypanothione disulfide  (cytosol)
   Genes: WP_006497530.1 or WP_006491247.1 or WP_006485024.1 or WL90_RS09730 or WL90_RS07245 or WP_006487795.1 or QU43_RS53995 or WP_012492628.1 or WL90_RS34665 or ahpC or WL90_RS02580 or WP_006483162.1

Genes: QU43_RS64125, QU43_RS40130, QU43_RS60905, QU43_RS41200, ggt, QU43_RS72420, QU43_RS50850, QU43_RS41700, QU43_RS49315, QU43_RS47020, QU43_RS49990, QU43_RS51640, QU43_RS60815, WP_006484702.1, WP_012493536.1, QU43_RS61345, WL90_RS00340, WP_006485793.1, gshA, QU43_RS38750, WP_006488245.1, QU43_RS39485, QU43_RS40220, WP_012493128.1, speB, QU43_RS42585, WP_006488491.1, QU43_RS69335, QU43_RS63465, WP_006485966.1, WP_006484432.1, WP_006483690.1, WP_006485244.1, WP_006484465.1, WP_006497530.1, WP_006491247.1, WP_006485024.1, WL90_RS09730, WL90_RS07245, WP_006487795.1, QU43_RS53995, WP_012492628.1, WL90_RS34665, ahpC, WL90_RS02580, WP_006483162.1, WP_006486595.1, WL90_RS10735

Subsystem: Glutathione metabolism